Organism: Trifolium pratense
Source: MapMan bin assignment (PLAZA 5.0)

Genes assigned to this bin (8):
TPR.G12542, TPR.G2122, TPR.G23158, TPR.G25454, TPR.G27345, TPR.G27348, TPR.G32971, TPR.G4183

MapMan bin: RNA processing > RNA modification > pseudouridylation > tRNA pseudouridine synthase (TruA)
Identifier: 16.5.3.1
Parent bin: RNA processing > RNA modification > pseudouridylation
